Target: Arhgef11
Organism: Mus musculus (translated from human by orthology)
Identifier: Q68FM7

Regulation collected from pathway and interaction resources:
1. Gna12 (Guanine nucleotide-binding protein subunit alpha-12) activates Arhgef11 [HPRD, KEGG-MEDICUS, SIGNOR; PMID 10026210, 11799111]
2. Gna13 (Guanine nucleotide-binding protein subunit alpha-13) activates Arhgef11 [BioGRID, HPRD, KEGG-MEDICUS, SIGNOR; PMID 10026210, 11799111]
3. Myc (Myc proto-oncogene protein) inhibits Arhgef11 [SPIKE; PMID 17093053]
4. Binding partners, no direction known: Abl1 [DOMINO, SPIKE; PMID 17474147]; Arhgef11 [HINT, HPRD; PMID 15530360, 20430886, 21816819, 28179147, 12421765]; Cdc42 [DIP, Lit-BM-17, SPIKE; PMID 15530360, 20936779]; Crk [DOMINO, SPIKE; PMID 17474147]; Fyn [DOMINO, SPIKE; PMID 17474147]; Grb2 [DOMINO, SPIKE; PMID 17474147]; Nck1 [DOMINO, SPIKE; PMID 17474147]; Pik3r1 [DOMINO, SPIKE; PMID 17474147]; Plcg1 [DOMINO, InnateDB, SPIKE; PMID 17474147]; Plxnb1 [HINT, HPRD, Lit-BM-17; PMID 12183458, 12220504, 22404908, 12123608, 12730235]; Plxnb2 [HINT, HPRD, Lit-BM-17; PMID 12123608, 12183458]; Plxnb3 [HINT, HPRD, Lit-BM-17, SPIKE; PMID 12183458, 12123608, 12421765, 17145710]